One subsystem of Path2Models BMID000000142031, a genome-scale metabolic model of Mycobacterium canettii (strain CIPT 140010059): 11 reactions and 20 genes.
The model assigns no subsystems; reactions are grouped by the KEGG pathway of their KEGG reaction, so a group may be only a fragment of its pathway. Arrows are two-way because the pipeline did not curate directions.

1. N-Methylhistamine:oxygen oxidoreductase (deaminating) (copper-containing), EC 1.4.3.4
   H2O + N(tele)-methylhistaminium + dioxygen <=> NH4(+) + hydrogen peroxide + 1-methylimidazole-4-acetaldehyde  (intracellular)
   Genes: MCAN_RS16760 [MCAN_31851]
   KEGG R04674

2. 1-(5-phospho-D-ribosyl)-ATP:diphosphate phospho-alpha-D-ribosyl-transferase, EC 2.4.2.17
   ATP + 5-phosphoribosyl diphosphate <=> diphosphate(3-) + 1-(5-phospho-D-ribosyl)-ATP  (intracellular)
   Genes: hisG [MCAN_21451] or MetaCyc_GJCJ_2160_MONOMER
   KEGG R01071

3. Phosphoribosyl-ATP pyrophosphohydrolase, EC 3.6.1.31
   H(+) + diphosphate(3-) + 1-(5-phosphoribosyl)-5'-AMP <=> 1-(5-phospho-D-ribosyl)-ATP + H2O  (intracellular)
   Genes: MCAN_RS11230 [MCAN_21461] or MetaCyc_GJCJ_2161_MONOMER
   KEGG R04035

4. 5-Amino-2-oxopentanoate:2-oxoglutarate aminotransferase, EC 2.6.1.9
   3-(imidazol-4-yl)-2-oxopropyl phosphate(2-) + L-glutamate <=> L-histidinol phosphate(1-) + 2-oxoglutarate  (intracellular)
   Genes: MCAN_RS08435 [MCAN_16081] or cobC [MCAN_22541] or hisC [MCAN_37921] or MetaCyc_GJCJ_1621_MONOMER or MetaCyc_GJCJ_3829_MONOMER
   KEGG R03243

5. L-Histidinol-phosphate phosphohydrolase, EC 3.1.3.15
   L-histidinol(1+) + phosphate <=> L-histidinol phosphate(1-) + H2O  (intracellular)
   Genes: hisN [MCAN_31511] or MetaCyc_GJCJ_1622_MONOMER
   KEGG R03013

6. D-erythro-1-(Imidazol-4-yl)glycerol 3-phosphate hydro-lyase, EC 4.2.1.19
   3-(imidazol-4-yl)-2-oxopropyl phosphate(2-) + H2O <=> D-erythro-1-(imidazol-4-yl)glycerol 3-phosphate(2-)  (intracellular)
   Genes: hisB [MCAN_16091] or MetaCyc_GJCJ_1622_MONOMER
   KEGG R03457

7. R04558, EC 2.4.2.-, 4.1.3.-
   H(+) + D-erythro-1-(imidazol-4-yl)glycerol 3-phosphate(2-) + 5-amino-1-(5-phospho-D-ribosyl)imidazole-4-carboxamide(2-) + L-glutamate <=> 5-[(5-phospho-1-deoxy-D-ribulos-1-ylimino)methylamino]-1-(5-phospho-D-ribosyl)imidazole-4-carboxamide + L-glutamine zwitterion  (intracellular)
   Genes: hisF [MCAN_16131] or hisH [MCAN_16101] or MetaCyc_GJCJ_1626_MONOMER
   KEGG R04558

8. N-(5'-Phospho-D-ribosylformimino)-5-amino-1- (5''-phospho-D-ribosyl)-4-imidazolecarboxamide ketol-isomerase, EC 5.3.1.16
   1-(5-phospho-D-ribosyl)-5-[(5-phospho-D-ribosylamino)methylideneamino]imidazole-4-carboxamide(4-) <=> 5-[(5-phospho-1-deoxy-D-ribulos-1-ylimino)methylamino]-1-(5-phospho-D-ribosyl)imidazole-4-carboxamide  (intracellular)
   Genes: priA [MCAN_16111] or MetaCyc_GJCJ_1626_MONOMER
   KEGG R04640

9. 1-(5-phospho-D-ribosyl)-AMP 1,6-hydrolase, EC 3.5.4.19
   1-(5-phospho-D-ribosyl)-5-[(5-phospho-D-ribosylamino)methylideneamino]imidazole-4-carboxamide(4-) <=> 1-(5-phosphoribosyl)-5'-AMP + H2O  (intracellular)
   Genes: hisI [MCAN_16141] or MetaCyc_GJCJ_1620_MONOMER
   KEGG R04037

10. L-histidinal:NAD+ oxidoreductase, EC 1.1.1.23
   H2O + L-histidinal + NAD(+) <=> 2 H(+) + NADH(2-) + L-histidine zwitterion  (intracellular)
   Genes: hisD [MCAN_16071] or MetaCyc_GJCJ_1620_MONOMER
   KEGG R01163

11. L-Histidinol:NAD+ oxidoreductase, EC 1.1.1.23
   H(+) + NADH(2-) + L-histidinal <=> L-histidinol(1+) + NAD(+)  (intracellular)
   Genes: hisD [MCAN_16071] or MetaCyc_GJCJ_1620_MONOMER
   KEGG R03012

Subsystem: Histidine metabolism